Vancomycin resistance - Candidatus Nitrosopelagicus brevis
KEGG pathway nbv01502
Organism: Candidatus Nitrosopelagicus brevis (Prokaryotes > Archaea > Nitrososphaerota > Nitrosopelagicus)
Genes are placed on KEGG's reference pathway by orthology. The organism may not use every step.
Class: Human Diseases > Drug resistance: antimicrobial

Genes:
* T478_0220: glycosyltransferase family 28 C-terminal domain protein [K02563; EC 2.4.1.227]
